# Protein biosynthesis > ribosome biogenesis > large ribosomal subunit (LSU) > LSU proteome

Organism: Malus domestica
Source: MapMan bin assignment (PLAZA 5.0)

Protein biosynthesis > ribosome biogenesis > large ribosomal subunit (LSU) > LSU proteome > component RPL3 (4):
- MD04G1044600
- MD08G1242000
- MD13G1271300
- MD15G1435700

Protein biosynthesis > ribosome biogenesis > large ribosomal subunit (LSU) > LSU proteome > component RPL10a (5):
MD03G1143900 MD05G1199000 MD12G1036100 MD14G1002800 MD14G1022900

Protein biosynthesis > ribosome biogenesis > large ribosomal subunit (LSU) > LSU proteome > component RPL11 (4):
MD05G1297100, MD09G1235900, MD10G1276900, MD17G1264500

Protein biosynthesis > ribosome biogenesis > large ribosomal subunit (LSU) > LSU proteome > component RPL12 (5):
- MD03G1118000
- MD04G1097900
- MD09G1186500
- MD11G1136300
- MD12G1118900

Protein biosynthesis > ribosome biogenesis > large ribosomal subunit (LSU) > LSU proteome > component RPL13 (5):
MD01G1232600, MD03G1289100, MD07G1304700, MD09G1037700, MD11G1308800

Protein biosynthesis > ribosome biogenesis > large ribosomal subunit (LSU) > LSU proteome > component RPL13a (3):
- MD10G1164200
- MD04G1008000
- MD00G1018900

Protein biosynthesis > ribosome biogenesis > large ribosomal subunit (LSU) > LSU proteome > component RPL14 (6):
MD05G1194100, MD10G1180800, MD13G1215500, MD13G1218000, MD16G1221000, MD16G1223200

Protein biosynthesis > ribosome biogenesis > large ribosomal subunit (LSU) > LSU proteome > component RPL15 (3):
MD04G1062000, MD06G1055700, MD14G1017500

Protein biosynthesis > ribosome biogenesis > large ribosomal subunit (LSU) > LSU proteome > component RPL17 (5):
MD09G1011700, MD13G1117300, MD15G1267700, MD15G1268000, MD17G1012400

Protein biosynthesis > ribosome biogenesis > large ribosomal subunit (LSU) > LSU proteome > component RPL18 (8):
- MD03G1290600
- MD04G1198200
- MD06G1052000
- MD11G1307900
- MD12G1210800
- MD15G1175200
- MD15G1340500
- MD16G1022700

Protein biosynthesis > ribosome biogenesis > large ribosomal subunit (LSU) > LSU proteome > component RPL18a (4):
- MD10G1263500
- MD17G1135800
- MD05G1285400
- MD09G1149400

Protein biosynthesis > ribosome biogenesis > large ribosomal subunit (LSU) > LSU proteome > component RPL4 (2):
MD12G1126000, MD16G1251600

Protein biosynthesis > ribosome biogenesis > large ribosomal subunit (LSU) > LSU proteome > component RPL19 (6):
- MD03G1045000
- MD13G1162700
- MD11G1306300
- MD16G1134200
- MD16G1162500
- MD03G1292100

Protein biosynthesis > ribosome biogenesis > large ribosomal subunit (LSU) > LSU proteome > component RPL21 (2):
- MD12G1053800
- MD14G1052100

Protein biosynthesis > ribosome biogenesis > large ribosomal subunit (LSU) > LSU proteome > component RPL22 (4):
- MD02G1205500
- MD03G1288500
- MD07G1121900
- MD11G1309600

Protein biosynthesis > ribosome biogenesis > large ribosomal subunit (LSU) > LSU proteome > component RPL23 (5):
- MD04G1231800
- MD13G1220300
- MD15G1060900
- MD16G1225500
- MD17G1185600

Protein biosynthesis > ribosome biogenesis > large ribosomal subunit (LSU) > LSU proteome > component RPL23a (3):
MD11G1114700, MD01G1121200, MD03G1100500

Protein biosynthesis > ribosome biogenesis > large ribosomal subunit (LSU) > LSU proteome > component RPL24 (2):
- MD11G1157900
- MD03G1135200

Protein biosynthesis > ribosome biogenesis > large ribosomal subunit (LSU) > LSU proteome > component RPL26 (5):
- MD02G1185200
- MD06G1158400
- MD08G1025600
- MD12G1243600
- MD16G1170200

Protein biosynthesis > ribosome biogenesis > large ribosomal subunit (LSU) > LSU proteome > component RPL27 (3):
- MD10G1318800
- MD17G1128200
- MD09G1137700

Protein biosynthesis > ribosome biogenesis > large ribosomal subunit (LSU) > LSU proteome > component RPL27a (4):
- MD09G1026900
- MD13G1102000
- MD16G1102500
- MD17G1026900

Protein biosynthesis > ribosome biogenesis > large ribosomal subunit (LSU) > LSU proteome > component RPL28 (7):
MD15G1202600 MD07G1062600 MD13G1249300 MD09G1196500 MD02G1072800 MD07G1300100 MD00G1017500

Protein biosynthesis > ribosome biogenesis > large ribosomal subunit (LSU) > LSU proteome > component RPL5 (4):
MD02G1004200, MD15G1148000, MD15G1422600, MD15G1147900

Protein biosynthesis > ribosome biogenesis > large ribosomal subunit (LSU) > LSU proteome > component RPL29 (1):
- MD16G1157600

Protein biosynthesis > ribosome biogenesis > large ribosomal subunit (LSU) > LSU proteome > component RPL30 (3):
- MD08G1176600
- MD15G1431500
- MD15G1363000

Protein biosynthesis > ribosome biogenesis > large ribosomal subunit (LSU) > LSU proteome > component RPL31 (4):
- MD02G1072600
- MD02G1315000
- MD07G1007100
- MD15G1202200

Protein biosynthesis > ribosome biogenesis > large ribosomal subunit (LSU) > LSU proteome > component RPL32 (4):
MD10G1154100, MD05G1164800, MD05G1291900, MD10G1267800

Protein biosynthesis > ribosome biogenesis > large ribosomal subunit (LSU) > LSU proteome > component RPL34 (5):
MD09G1050600 MD13G1072400 MD14G1199600 MD16G1073200 MD17G1050700

Protein biosynthesis > ribosome biogenesis > large ribosomal subunit (LSU) > LSU proteome > component RPL35 (4):
- MD01G1119600
- MD03G1102300
- MD07G1188600
- MD11G1116100

Protein biosynthesis > ribosome biogenesis > large ribosomal subunit (LSU) > LSU proteome > component RPL35a (4):
MD07G1212600, MD12G1158700, MD04G1144800, MD01G1145400

Protein biosynthesis > ribosome biogenesis > large ribosomal subunit (LSU) > LSU proteome > component RPL36 (3):
- MD04G1126700
- MD07G1178200
- MD12G1078300

Protein biosynthesis > ribosome biogenesis > large ribosomal subunit (LSU) > LSU proteome > component RPL36a (4):
MD10G1269000, MD14G1238400, MD06G1231700, MD05G1293000

Protein biosynthesis > ribosome biogenesis > large ribosomal subunit (LSU) > LSU proteome > component RPL37 (5):
MD08G1119100, MD09G1210700, MD15G1098400, MD15G1184400, MD17G1193600

Protein biosynthesis > ribosome biogenesis > large ribosomal subunit (LSU) > LSU proteome > component RPL6 (9):
- MD02G1071700
- MD02G1311200
- MD02G1316700
- MD07G1005300
- MD08G1183300
- MD10G1116300
- MD12G1062000
- MD14G1062400
- MD15G1201600

Protein biosynthesis > ribosome biogenesis > large ribosomal subunit (LSU) > LSU proteome > component RPL37a (5):
MD02G1221600, MD04G1053900, MD06G1044600, MD07G1094700, MD13G1011900

Protein biosynthesis > ribosome biogenesis > large ribosomal subunit (LSU) > LSU proteome > component RPL38 (13):
- MD05G1254000
- MD13G1258200
- MD11G1200200
- MD06G1106700
- MD12G1262900
- MD04G1045900
- MD14G1129300
- MD15G1353900
- MD05G1339000
- MD16G1190800
- MD03G1210200
- MD04G1247500
- MD05G1272800

Protein biosynthesis > ribosome biogenesis > large ribosomal subunit (LSU) > LSU proteome > component RPL39 (4):
MD02G1011500, MD08G1060200, MD15G1036400, MD15G1157300

Protein biosynthesis > ribosome biogenesis > large ribosomal subunit (LSU) > LSU proteome > component RPL40 (4):
- MD12G1028600
- MD07G1296800
- MD01G1226400
- MD14G1028800

Protein biosynthesis > ribosome biogenesis > large ribosomal subunit (LSU) > LSU proteome > component RPL41 (1):
- MD11G1068900

Protein biosynthesis > ribosome biogenesis > large ribosomal subunit (LSU) > LSU proteome > component RPP0 (3):
- MD01G1148900
- MD01G1149200
- MD07G1215800

Protein biosynthesis > ribosome biogenesis > large ribosomal subunit (LSU) > LSU proteome > component RPP1 (8):
- MD01G1228000
- MD05G1185100
- MD05G1188200
- MD05G1188300
- MD07G1159200
- MD07G1298500
- MD10G1175700
- MD13G1033000

Protein biosynthesis > ribosome biogenesis > large ribosomal subunit (LSU) > LSU proteome > component RPP2 (10):
MD03G1138800 MD09G1183400 MD09G1269400 MD10G1207100 MD10G1229300 MD11G1160300 MD12G1022000 MD14G1018800 MD14G1180800 MD15G1149800

Protein biosynthesis > ribosome biogenesis > large ribosomal subunit (LSU) > LSU proteome > component RPP3 (2):
MD13G1245200, MD16G1253100

Protein biosynthesis > ribosome biogenesis > large ribosomal subunit (LSU) > LSU proteome > component RPL7 (5):
MD17G1221600, MD09G1160400, MD17G1146200, MD00G1084000, MD16G1246400

Protein biosynthesis > ribosome biogenesis > large ribosomal subunit (LSU) > LSU proteome > component RPL7a (5):
- MD06G1137700
- MD09G1007800
- MD14G1152500
- MD17G1002900
- MD17G1011700

Protein biosynthesis > ribosome biogenesis > large ribosomal subunit (LSU) > LSU proteome > component RPL8 (3):
MD10G1241900, MD10G1241700, MD05G1264000

Protein biosynthesis > ribosome biogenesis > large ribosomal subunit (LSU) > LSU proteome > component RPL9 (2):
- MD01G1230300
- MD07G1302000

Protein biosynthesis > ribosome biogenesis > large ribosomal subunit (LSU) > LSU proteome > component RPL10 (4):
- MD07G1237500
- MD01G1171100
- MD11G1051200
- MD03G1048400

Identifier: 17.1.2.1
Parent bin: Protein biosynthesis > ribosome biogenesis > large ribosomal subunit (LSU)
Child terms with annotated genes: Protein biosynthesis > ribosome biogenesis > large ribosomal subunit (LSU) > LSU proteome > component RPL3 (4); Protein biosynthesis > ribosome biogenesis > large ribosomal subunit (LSU) > LSU proteome > component RPL10a (5); Protein biosynthesis > ribosome biogenesis > large ribosomal subunit (LSU) > LSU proteome > component RPL11 (4); Protein biosynthesis > ribosome biogenesis > large ribosomal subunit (LSU) > LSU proteome > component RPL12 (5); Protein biosynthesis > ribosome biogenesis > large ribosomal subunit (LSU) > LSU proteome > component RPL13 (5); Protein biosynthesis > ribosome biogenesis > large ribosomal subunit (LSU) > LSU proteome > component RPL13a (3); Protein biosynthesis > ribosome biogenesis > large ribosomal subunit (LSU) > LSU proteome > component RPL14 (6); Protein biosynthesis > ribosome biogenesis > large ribosomal subunit (LSU) > LSU proteome > component RPL15 (3); Protein biosynthesis > ribosome biogenesis > large ribosomal subunit (LSU) > LSU proteome > component RPL17 (5); Protein biosynthesis > ribosome biogenesis > large ribosomal subunit (LSU) > LSU proteome > component RPL18 (8); Protein biosynthesis > ribosome biogenesis > large ribosomal subunit (LSU) > LSU proteome > component RPL18a (4); Protein biosynthesis > ribosome biogenesis > large ribosomal subunit (LSU) > LSU proteome > component RPL4 (2); Protein biosynthesis > ribosome biogenesis > large ribosomal subunit (LSU) > LSU proteome > component RPL19 (6); Protein biosynthesis > ribosome biogenesis > large ribosomal subunit (LSU) > LSU proteome > component RPL21 (2); Protein biosynthesis > ribosome biogenesis > large ribosomal subunit (LSU) > LSU proteome > component RPL22 (4); Protein biosynthesis > ribosome biogenesis > large ribosomal subunit (LSU) > LSU proteome > component RPL23 (5); Protein biosynthesis > ribosome biogenesis > large ribosomal subunit (LSU) > LSU proteome > component RPL23a (3); Protein biosynthesis > ribosome biogenesis > large ribosomal subunit (LSU) > LSU proteome > component RPL24 (2); Protein biosynthesis > ribosome biogenesis > large ribosomal subunit (LSU) > LSU proteome > component RPL26 (5); Protein biosynthesis > ribosome biogenesis > large ribosomal subunit (LSU) > LSU proteome > component RPL27 (3); Protein biosynthesis > ribosome biogenesis > large ribosomal subunit (LSU) > LSU proteome > component RPL27a (4); Protein biosynthesis > ribosome biogenesis > large ribosomal subunit (LSU) > LSU proteome > component RPL28 (7); Protein biosynthesis > ribosome biogenesis > large ribosomal subunit (LSU) > LSU proteome > component RPL5 (4); Protein biosynthesis > ribosome biogenesis > large ribosomal subunit (LSU) > LSU proteome > component RPL29 (1); Protein biosynthesis > ribosome biogenesis > large ribosomal subunit (LSU) > LSU proteome > component RPL30 (3); Protein biosynthesis > ribosome biogenesis > large ribosomal subunit (LSU) > LSU proteome > component RPL31 (4); Protein biosynthesis > ribosome biogenesis > large ribosomal subunit (LSU) > LSU proteome > component RPL32 (4); Protein biosynthesis > ribosome biogenesis > large ribosomal subunit (LSU) > LSU proteome > component RPL34 (5); Protein biosynthesis > ribosome biogenesis > large ribosomal subunit (LSU) > LSU proteome > component RPL35 (4); Protein biosynthesis > ribosome biogenesis > large ribosomal subunit (LSU) > LSU proteome > component RPL35a (4); Protein biosynthesis > ribosome biogenesis > large ribosomal subunit (LSU) > LSU proteome > component RPL36 (3); Protein biosynthesis > ribosome biogenesis > large ribosomal subunit (LSU) > LSU proteome > component RPL36a (4); Protein biosynthesis > ribosome biogenesis > large ribosomal subunit (LSU) > LSU proteome > component RPL37 (5); Protein biosynthesis > ribosome biogenesis > large ribosomal subunit (LSU) > LSU proteome > component RPL6 (9); Protein biosynthesis > ribosome biogenesis > large ribosomal subunit (LSU) > LSU proteome > component RPL37a (5); Protein biosynthesis > ribosome biogenesis > large ribosomal subunit (LSU) > LSU proteome > component RPL38 (13); Protein biosynthesis > ribosome biogenesis > large ribosomal subunit (LSU) > LSU proteome > component RPL39 (4); Protein biosynthesis > ribosome biogenesis > large ribosomal subunit (LSU) > LSU proteome > component RPL40 (4); Protein biosynthesis > ribosome biogenesis > large ribosomal subunit (LSU) > LSU proteome > component RPL41 (1); Protein biosynthesis > ribosome biogenesis > large ribosomal subunit (LSU) > LSU proteome > component RPP0 (3); Protein biosynthesis > ribosome biogenesis > large ribosomal subunit (LSU) > LSU proteome > component RPP1 (8); Protein biosynthesis > ribosome biogenesis > large ribosomal subunit (LSU) > LSU proteome > component RPP2 (10); Protein biosynthesis > ribosome biogenesis > large ribosomal subunit (LSU) > LSU proteome > component RPP3 (2); Protein biosynthesis > ribosome biogenesis > large ribosomal subunit (LSU) > LSU proteome > component RPL7 (5); Protein biosynthesis > ribosome biogenesis > large ribosomal subunit (LSU) > LSU proteome > component RPL7a (5); Protein biosynthesis > ribosome biogenesis > large ribosomal subunit (LSU) > LSU proteome > component RPL8 (3); Protein biosynthesis > ribosome biogenesis > large ribosomal subunit (LSU) > LSU proteome > component RPL9 (2); Protein biosynthesis > ribosome biogenesis > large ribosomal subunit (LSU) > LSU proteome > component RPL10 (4)
